Carbapenem biosynthesis - Hirschia baltica
KEGG pathway hba00332
Organism: Hirschia baltica (Prokaryotes > Bacteria > Alphaproteobacteria > Hirschia)
Genes are placed on KEGG's reference pathway by orthology. The organism may not use every step.
Class: Metabolism > Biosynthesis of other secondary metabolites

Carbapenems are broad-spectrum beta-lactam antibiotics, which are often considered as the antibiotics of last resort. A naturally occurring carbapenem, thienamycin, was first discovered in Streptomyces cattleya. This diagram shows how a simple carbapenem, carbapenem-3-carboxylate, is synthesized from malonyl-CoA and pyrroline-5-carboxylate. For structurally complex carbapenems, such as thienamycin, olivanic acid, epi-thienamycin and carbapenems of the OA-6129 group, uncertainty remains about the mechanism and timing for the inversion of the C-5 carbapenam bridgehead, the desaturation of the C-2/C-3 bond and the attachment of the C-2 and C-6 side chains.

Reactions:
L-Glutamate => L-Glutamyl 5-phosphate. ATP + L-Glutamate <=> ADP + L-Glutamyl 5-phosphate (R00239, EC 2.7.2.11). Catalysed by glutamate 5-kinase: Hbal_0165.
L-Glutamyl 5-phosphate => L-Glutamate 5-semialdehyde. L-Glutamate 5-semialdehyde + Orthophosphate + NADP+ <=> L-Glutamyl 5-phosphate + NADPH + H+ (R03313, EC 1.2.1.41). Catalysed by glutamate-5-semialdehyde dehydrogenase: Hbal_0164.
